AMP biosynthesis via de novo pathway in Spiroplasma poulsonii

Class: Purine metabolism. Proteins placed by automatic annotation (unreviewed entries).

Sub-pathway: AMP from IMP
Step 1 of 2: adenylosuccinate synthase (EC 6.3.4.4). Genes: purA (SMSRO_SF004500, A0A2P6FB53)
  IMP + L-aspartate + GTP = N(6)-(1,2-dicarboxyethyl)-AMP + GDP + phosphate + 2 H(+) [RHEA:15753]
Step 2 of 2: adenylosuccinate lyase (EC 4.3.2.2). Genes: purB (SMSRO_SF004510, A0A2P6FB33)
  N(6)-(1,2-dicarboxyethyl)-AMP = fumarate + AMP [RHEA:16853]
  (2S)-2-[5-amino-1-(5-phospho-beta-D-ribosyl)imidazole-4-carboxamido]succinate = 5-amino-1-(5-phospho-beta-D-ribosyl)imidazole-4-carboxamide + fumarate [RHEA:23920]
